One subsystem of EMBL GEMs Lewinella cohaerens DSM 23179, a genome-scale metabolic model of Lewinella cohaerens DSM 23179: 7 reactions and 6 genes.
The model file names no subsystems; reactions are grouped by the subsystem or pathway that their identifiers have in BiGG, VMH, KEGG or MetaCyc, so a group may be only a fragment of its pathway.

reaction | equation | compartment | EC | gene rule | PMID
L-alanine dehydrogenase | L-Alanine + H2O + Nicotinamide adenine dinucleotide -> H+ + Nicotinamide adenine dinucleotide - reduced + Ammonium + Pyruvate | cytosol | 1.4.1.1 | WP_020537260.1 or WP_020539671.1 | -
Carboxyspermidine dehydrogenase | L-Aspartate 4-semialdehyde + H+ + Nicotinamide adenine dinucleotide phosphate - reduced + Putrescine -> H2O + Nicotinamide adenine dinucleotide phosphate + Carboxyspermidine | cytosol | 1.5.1.43 | WP_020534233.1 | -
Carboxynorspermidine decarboxylase | H+ + Carboxyspermidine -> CO2 + Spermidine | cytosol | 4.1.1.96 | WP_020534228.1 | -
Ornithine transacetylase | N2-Acetyl-L-ornithine + L-Glutamate <-> N-Acetyl-L-glutamate + Ornithine | cytosol | 2.3.1.35 | WP_020538494.1 | -
Phenylacetate-CoA ligase (hydroxyphenylacetate) | ATP + Coenzyme A + 4-Hydroxyphenylacetate -> AMP + Diphosphate + 4 Hydroxyphenylacetyl CoA C29H42N7O18P3S | cytosol | 6.2.1.- | WP_020537570.1 | -
Phenylacetate-CoA ligase (indoleacetate) | ATP + Coenzyme A + Indole 3 acetate -> AMP + Diphosphate + S-2-(indol-3-yl)acetyl-CoA | cytosol | - | WP_020537570.1 | -
Phosphoserine:homoserine phosphotransferase | L-Homoserine + O-Phospho-L-serine -> O-Phospho-L-homoserine + L-Serine | cytosol | - | - | -

Genes: WP_020537260.1, WP_020539671.1, WP_020534228.1, WP_020534233.1, WP_020538494.1, WP_020537570.1

Subsystem: Amino Acid Metabolism